# EGFR tyrosine kinase inhibitor resistance - Peromyscus leucopus (white-footed mouse)
KEGG pathway pleu01521
Organism: Peromyscus leucopus (white-footed mouse) (Eukaryotes > Animals > Mammals > Rodents)
Genes are placed on KEGG's reference pathway by orthology. The organism may not use every step.
Class: Human Diseases > Drug resistance: antineoplastic

EGFR is a tyrosine kinase that participates in the regulation of cellular homeostasis. EGFR also serves as a stimulus for cancer growth. EGFR gene mutations and protein overexpression, both of which activate down- stream pathways, are associated with cancers, especially lung cancer. Several tyrosine kinase inhibitor (TKI) therapies against EGFR are currently administered and are initially effective in cancer patients who have EGFR mutations or aberrant activation of EGFR. However, the development of TKI resistance is common and results in the recurrence of tumors. Studies over the last decade have identified mechanisms that drive resistance to EGFR TKI treatment. Most outstanding mechanisms are: the secondary EGFR mutation (T790M), activation of alternative pathways (c-Met, HGF, AXL), aberrance of the downstream pathways (K-RAS mutations, loss of PTEN), impairment of the EGFR-TKIs-mediated apoptosis pathway (BCL2-like 11/BIM deletion polymorphism), histologic transformation, etc.

Interactions and regulation (reference wiring, genes placed by orthology)
* Key: -> activation, -| inhibition, => induced expression, =| repressed expression, --- binding, -+- dissociation, ..> indirect effect, -/- lost interaction, ... state change.
* Egf -> Egfr; the complex of Erbb2 + Egfr; the complex of Egfr + Erbb3
* the complex of Erbb2 + Egfr -> Jak1/Jak2; Src; Gab1; Plcg1/Plcg2; Shc1 group (Shc1, Shc2, Shc3, Shc4)
* Src -> Stat3 (phosphorylation)
* Jak1/Jak2 -> Stat3 (phosphorylation)
* Stat3 --- Stat3
* Gab1 -> Pik3cd group (Pik3cd, Pik3cb, Pik3ca, Pik3r2, Pik3r1, Pik3r3)
* Pik3cd group -> Phosphatidylinositol-3,4,5-trisphosphate
* Phosphatidylinositol-3,4,5-trisphosphate -> Akt2/Akt3/Akt1
* Akt2/Akt3/Akt1 -> Mtor (phosphorylation)
* Akt2/Akt3/Akt1 -| Bad; Gsk3b; Foxo3 (phosphorylation)
* Foxo3 => Bcl2l11
* Mtor -> Rps6kb2/Rps6kb1 (phosphorylation)
* Mtor -| Eif4ebp1 (phosphorylation)
* Rps6kb2/Rps6kb1 -> 114692972 [RP-S6e] group (114692972 [RP-S6e], 114696334 [RP-S6e], 114697672 [RP-S6e], 114704144 [RP-S6e])
* Eif4ebp1 -| Eif4e group (Eif4e, Eif4e1b, Eif4e2, 114698949 [EIF4E])
* Shc1 group -> Grb2
* Grb2 -> Sos1/Sos2
* Sos1/Sos2 -> Hras group (Hras, Kras, Nras, 114685127 [HRAS], 114688488 [HRAS], 114693493 [HRAS], 114696553 [HRAS])
* Hras group -> Braf/Raf1/Araf
* Braf/Raf1/Araf -> Map2k1/Map2k2 (phosphorylation)
* Map2k1/Map2k2 -> Mapk1/Mapk3/114710523 [ERK] (phosphorylation)
* Mapk1/Mapk3/114710523 [ERK] -| Bcl2l11 (phosphorylation)
* Bcl2l11 -> Bax
* Bcl2l11 -| Bcl2l1; Bcl2
* Bcl2l1 -| Bax
* Bcl2 -| Bax
* Plcg1/Plcg2 -> Diacylglycerol
* Diacylglycerol -> Prkca/Prkcb/Prkcg
* Prkca/Prkcb/Prkcg -> Braf/Raf1/Araf (indirect effect)
* Egfr -> Jak1/Jak2; Src; Gab1; Plcg1/Plcg2; Shc1 group
* the complex of Egfr + Erbb3 -> Jak1/Jak2; Src; Gab1; Plcg1/Plcg2; Shc1 group
* Tgfa -> Egfr; the complex of Erbb2 + Egfr; the complex of Egfr + Erbb3
* Gefitinib (JP19/USAN/INN) -| Egfr (missing interaction)
* Erlotinib (INN) -| Egfr (missing interaction)
* Nrg1/Nrg2 -> the complex of Egfr + Erbb3; the complex of Erbb3 + Erbb2
* the complex of Erbb3 + Erbb2 -> Jak1/Jak2; Src; Gab1; Plcg1/Plcg2; Shc1 group
* Hgf -> the complex of Met + Erbb3; Met
* Met -> Erbb3 (phosphorylation)
* Met -> Jak1/Jak2; Src; Gab1; Plcg1/Plcg2; Shc1 group
* the complex of Met + Erbb3 -> Jak1/Jak2; Src; Gab1; Plcg1/Plcg2; Shc1 group
* Igf1 -> Igf1r
* Igf1r -> Jak1/Jak2; Src; Gab1; Plcg1/Plcg2; Shc1 group
* Vegfa -> Kdr
* Kdr -> Jak1/Jak2; Src; Gab1; Plcg1/Plcg2; Shc1 group
* Pdgfa group (Pdgfa, Pdgfb, Pdgfc, Pdgfd) -> Pdgfra/Pdgfrb
* Pdgfra/Pdgfrb -> Jak1/Jak2; Src; Gab1; Plcg1/Plcg2; Shc1 group
* Nf1 -| Hras group (missing interaction)
* Fgf2 -> Fgfr2/Fgfr3
* Fgfr2/Fgfr3 -> Jak1/Jak2; Src; Gab1; Plcg1/Plcg2; Shc1 group
* Gas6 -> Axl
* Axl -> Jak1/Jak2; Src; Gab1; Plcg1/Plcg2; Shc1 group
* Il6 -> Il6r
* Il6r -> Jak1/Jak2; Src; Gab1; Plcg1/Plcg2; Shc1 group

Genes
* Pik3cd (114684032): LOW QUALITY PROTEIN: phosphatidylinositol 4,5-bisphosphate 3-kinase catalytic subunit delta isoform [K00922; EC 2.7.1.153]
* Pik3cb (114693559): phosphatidylinositol 4,5-bisphosphate 3-kinase catalytic subunit beta isoform [K00922; EC 2.7.1.153]
* Pik3ca (114695335): phosphatidylinositol 4,5-bisphosphate 3-kinase catalytic subunit alpha isoform [K00922; EC 2.7.1.153]
* Plcg1 (114692579): 1-phosphatidylinositol 4,5-bisphosphate phosphodiesterase gamma-1 [K01116; EC 3.1.4.11]
* Bad (114680676): bcl2-associated agonist of cell death isoform X1 [K02158]
* Bax (114684640): apoptosis regulator BAX isoform X1 [K02159]
* Bcl2 (114702810): apoptosis regulator Bcl-2 [K02161]
* Pik3r2 (114688966): phosphatidylinositol 3-kinase regulatory subunit beta isoform X1 [K02649]
* Pik3r1 (114703850): phosphatidylinositol 3-kinase regulatory subunit alpha isoform X1 [K02649]
* Pik3r3 (114706924): phosphatidylinositol 3-kinase regulatory subunit gamma isoform X1 [K02649]
* Prkca (114690439): protein kinase C alpha type [K02677; EC 2.7.11.13]
* 114685127: GTPase HRas-like [K02833]
* 114688488: GTPase HRas-like [K02833]
* 114693493: GTPase HRas-like [K02833]
* Hras (114693595): GTPase HRas isoform X1 [K02833]
* 114696553: GTPase HRas-like [K02833]
* 114692972: small subunit ribosomal protein S6e [K02991]
* 114696334: small subunit ribosomal protein S6e [K02991]
* 114697672: small subunit ribosomal protein S6e [K02991]
* 114704144: small subunit ribosomal protein S6e [K02991]
* Gsk3b (114701479): glycogen synthase kinase-3 beta isoform X1 [K03083; EC 2.7.11.26]
* Sos1 (114681621): son of sevenless homolog 1 [K03099]
* Sos2 (114684224): son of sevenless homolog 2 isoform X1 [K03099]
* Eif4e (114687372): eukaryotic translation initiation factor 4E isoform X1 [K03259]
* Eif4e1b (114689517): eukaryotic translation initiation factor 4E type 1B [K03259]
* Eif4e2 (114697883): eukaryotic translation initiation factor 4E type 2 isoform X1 [K03259]
* 114698949: translation initiation factor 4E [K03259]
* Egf (114682692): pro-epidermal growth factor [K04357]
* Pdgfa (114682214): platelet-derived growth factor subunit A [K04359]
* Egfr (114705532): epidermal growth factor receptor isoform X1 [K04361; EC 2.7.10.1]
* Pdgfra (114683759): platelet-derived growth factor receptor alpha isoform X1 [K04363; EC 2.7.10.1]
* Grb2 (114707024): growth factor receptor-bound protein 2 [K04364]
* Braf (114706830): LOW QUALITY PROTEIN: serine/threonine-protein kinase B-raf [K04365; EC 2.7.11.1]
* Raf1 (114689636): RAF proto-oncogene serine/threonine-protein kinase isoform X1 [K04366; EC 2.7.11.1]
* Map2k1 (114691497): dual specificity mitogen-activated protein kinase kinase 1 isoform X2 [K04368; EC 2.7.12.2]
* Map2k2 (114688121): dual specificity mitogen-activated protein kinase kinase 2 [K04369; EC 2.7.12.2]
* Mapk1 (114682732): mitogen-activated protein kinase 1 [K04371; EC 2.7.11.24]
* Mapk3 (114704332): mitogen-activated protein kinase 3 [K04371; EC 2.7.11.24]
* 114710523: mitogen-activated protein kinase 1-like [K04371; EC 2.7.11.24]
* Jak2 (114710385): tyrosine-protein kinase JAK2 [K04447; EC 2.7.10.2]
* Akt2 (114681524): RAC-beta serine/threonine-protein kinase isoform X1 [K04456; EC 2.7.11.1]
* Akt3 (114690660): RAC-gamma serine/threonine-protein kinase isoform X1 [K04456; EC 2.7.11.1]
* Akt1 (114703046): RAC-alpha serine/threonine-protein kinase [K04456; EC 2.7.11.1]
* Bcl2l1 (114705602): bcl-2-like protein 1 [K04570]
* Rps6kb2 (114685999): ribosomal protein S6 kinase beta-2 isoform X1 [K04688; EC 2.7.11.1]
* Rps6kb1 (114699281): ribosomal protein S6 kinase beta-1 isoform X1 [K04688; EC 2.7.11.1]
* Stat3 (114682786): signal transducer and activator of transcription 3 isoform X1 [K04692]
* Il6r (114707920): LOW QUALITY PROTEIN: interleukin-6 receptor subunit alpha [K05055]
* Erbb2 (114706940): receptor tyrosine-protein kinase erbB-2 [K05083; EC 2.7.10.1]
* Erbb3 (114681754): receptor tyrosine-protein kinase erbB-3 [K05084; EC 2.7.10.1]
* Igf1r (114695462): insulin-like growth factor 1 receptor [K05087; EC 2.7.10.1]
* Pdgfrb (114707365): LOW QUALITY PROTEIN: platelet-derived growth factor receptor beta [K05089; EC 2.7.10.1]
* Fgfr2 (114692385): fibroblast growth factor receptor 2 isoform X2 [K05093; EC 2.7.10.1]
* Fgfr3 (114694056): fibroblast growth factor receptor 3 isoform X4 [K05094; EC 2.7.10.1]
* Kdr (114683507): vascular endothelial growth factor receptor 2 [K05098; EC 2.7.10.1]
* Met (114694721): hepatocyte growth factor receptor isoform X1 [K05099; EC 2.7.10.1]
* Axl (114685293): tyrosine-protein kinase receptor UFO isoform X1 [K05115; EC 2.7.10.1]
* Il6 (114689756): interleukin-6 [K05405]
* Vegfa (114705300): vascular endothelial growth factor A isoform X1 [K05448]
* Pdgfc (114700491): platelet-derived growth factor C isoform X1 [K05450]
* Pdgfd (114708007): platelet-derived growth factor D isoform X1 [K05450]
* Nrg1 (114698485): pro-neuregulin-1, membrane-bound isoform isoform X1 [K05455]
* Nrg2 (114705094): pro-neuregulin-2, membrane-bound isoform isoform X1 [K05456]
* Igf1 (114700619): insulin-like growth factor I isoform X2 [K05459]
* Hgf (114687327): LOW QUALITY PROTEIN: hepatocyte growth factor [K05460]
* Gas6 (114701237): growth arrest-specific protein 6 [K05464]
* Src (114681835): proto-oncogene tyrosine-protein kinase Src isoform X1 [K05704; EC 2.7.10.2]
* Plcg2 (114697457): 1-phosphatidylinositol 4,5-bisphosphate phosphodiesterase gamma-2 [K05859; EC 3.1.4.11]
* Shc1 (114707889): SHC-transforming protein 1 isoform X1 [K06279]
* Mtor (114709670): LOW QUALITY PROTEIN: serine/threonine-protein kinase mTOR [K07203; EC 2.7.11.1]
* Eif4ebp1 (119089216): eukaryotic translation initiation factor 4E-binding protein 1 [K07205]
* Kras (114708477): GTPase KRas isoform X2 [K07827]
* Nras (114698582): GTPase NRas [K07828]
* Nf1 (114691525): neurofibromin isoform X1 [K08052]
* Tgfa (114680857): protransforming growth factor alpha isoform X1 [K08774]
* Araf (114703900): serine/threonine-protein kinase A-Raf isoform X2 [K08845; EC 2.7.11.1]
* Foxo3 (114707517): LOW QUALITY PROTEIN: forkhead box protein O3 [K09408]
* Gab1 (114701646): GRB2-associated-binding protein 1 isoform X1 [K09593]
* Jak1 (114693732): LOW QUALITY PROTEIN: tyrosine-protein kinase JAK1 [K11217; EC 2.7.10.2]
* Bcl2l11 (114709516): LOW QUALITY PROTEIN: bcl-2-like protein 11 [K16341]
* Pdgfb (114694276): platelet-derived growth factor subunit B isoform X1 [K17386]
* Shc2 (114684102): SHC-transforming protein 2 [K17447]
* Shc3 (114689488): SHC-transforming protein 3 [K17448]
* Shc4 (114683897): LOW QUALITY PROTEIN: SHC-transforming protein 4 [K17449]
* Fgf2 (114707170): fibroblast growth factor 2 isoform X1 [K18497]
* Prkcb (114692203): protein kinase C beta type isoform X1 [K19662; EC 2.7.11.13]
* Prkcg (114687523): protein kinase C gamma type [K19663; EC 2.7.11.13]

Related pathways
* MAPK signaling pathway; ErbB signaling pathway; mTOR signaling pathway; PI3K-Akt signaling pathway; Apoptosis; JAK-STAT signaling pathway; Pancreatic cancer; Glioma; Non-small cell lung cancer
